Organism: Homo sapiens

Predicted complexes listed under this subunit:
1. ASPNAT, TRPV3 [hu.MAP3]

Subunit: NAT8L